Transport in Brachybacterium faecium DSM 4810
Subsystem of EMBL GEMs Brachybacterium faecium DSM 4810, a genome-scale metabolic model of Brachybacterium faecium DSM 4810. It holds 83 reactions and 96 genes.
The model file names no subsystems; reactions are grouped by the subsystem or pathway that their identifiers have in BiGG, VMH, KEGG or MetaCyc, so a group may be only a fragment of its pathway.

reaction | equation | compartment | EC | gene rule | PMID
2 Phosphoglycolate transport inout via proton symport | H+ [extracellular space] + 2-Phosphoglycolate [extracellular space] ⇌ 2-Phosphoglycolate [cytosol] + H+ [cytosol] | several | - | - | -
L arabinitol transport via passive diffusion | L Arabinitol [extracellular space] ⇌ L Arabinitol [cytosol] | several | - | - | -
ACYSBMNt | Acetyl-cystine-bimane [cytosol] ⇌ Acetyl-cystine-bimane [extracellular space] | several | - | - | -
Agmatine/putrescine antiporter (periplasm) | Putrescine [cytosol] + Agmatine [periplasm] ⇌ Agmatine [cytosol] + Putrescine [periplasm] | several | - | YP_003156521.1 | -
L-arabinose transport via ABC system | ATP [cytosol] + H2O [cytosol] + L-Arabinose [extracellular space] → ADP [cytosol] + L-Arabinose [cytosol] + H+ [cytosol] + Phosphate [cytosol] | several | 3.6.3.17 | YP_003153863.1 or (YP_003153870.1 and YP_003155335.1 and YP_003156291.1) | -
L-arabinose transport via proton symport | L-Arabinose [extracellular space] + H+ [extracellular space] ⇌ L-Arabinose [cytosol] + H+ [cytosol] | several | - | YP_003156330.1 | -
L aspartate reversible transport via proton symport | L-Aspartate [extracellular space] + H+ [extracellular space] ⇌ L-Aspartate [cytosol] + H+ [cytosol] | several | - | YP_003156204.1 | -
BMNt | Bimane [cytosol] ⇌ Bimane [extracellular space] | several | - | - | -
Calcium transport inout via proton antiporter | Calcium [cytosol] + H+ [extracellular space] ⇌ H+ [cytosol] + Calcium [extracellular space] | several | - | YP_003155833.1 | -
Cadmium transport out via ABC system | ATP [cytosol] + Cadmium [cytosol] + H2O [cytosol] → ADP [cytosol] + H+ [cytosol] + Phosphate [cytosol] + Cadmium [extracellular space] | several | 3.6.3.46 | YP_003155674.1 or YP_003155827.1 | -
Cadminum transport out via antiport | Cadmium [cytosol] + H+ [extracellular space] + Potassium [extracellular space] → H+ [cytosol] + Potassium [cytosol] + Cadmium [extracellular space] | several | - | YP_003154419.1 | -
Cellobiose transport via ATP transporter | ATP [cytosol] + H2O [cytosol] + Cellobiose [extracellular space] → ADP [cytosol] + H+ [cytosol] + Phosphate [cytosol] + Cellobiose [cytosol] | several | - | (YP_003153602.1 and YP_003155182.1 and YP_003155183.1 and YP_003155184.1 and YP_003155185.1) or (YP_003155182.1 and YP_003155183.1 and YP_003155184.1 and YP_003155185.1 and YP_003155186.1) | -
Choline transport via ABC system | ATP [cytosol] + H2O [cytosol] + Choline [extracellular space] → ADP [cytosol] + Choline [cytosol] + H+ [cytosol] + Phosphate [cytosol] | several | - | YP_003156352.1 and YP_003156353.1 and YP_003156354.1 and YP_003156355.1 | -
Choline sulfate transport in via ABC system | ATP [cytosol] + H2O [cytosol] + Choline sulfate [extracellular space] → ADP [cytosol] + H+ [cytosol] + Phosphate [cytosol] + Choline sulfate [cytosol] | several | - | - | -
Chloride transport via proton antiport (2:1) (periplasm) | H+ [cytosol] + 2 Chloride [extracellular space] ⇌ 2 Chloride [cytosol] + H+ [extracellular space] | several | - | - | -
Cobalt transport via ABC system | ATP [cytosol] + H2O [cytosol] + Co2+ [extracellular space] → ADP [cytosol] + Co2+ [cytosol] + H+ [cytosol] + Phosphate [cytosol] | several | - | YP_003154207.1 and YP_003154208.1 | -
Cytosine transport in via proton symport | Cytosine [extracellular space] + H+ [extracellular space] → Cytosine [cytosol] + H+ [cytosol] | several | - | YP_003153570.1 | -
D-alanine transport via proton symport | D-Alanine [extracellular space] + H+ [extracellular space] ⇌ D-Alanine [cytosol] + H+ [cytosol] | several | - | YP_003155855.1 or YP_003156215.1 | -
Iron (II) transport via ABC system | ATP [cytosol] + H2O [cytosol] + Fe2+ [extracellular space] → ADP [cytosol] + Fe2+ [cytosol] + H+ [cytosol] + Phosphate [cytosol] | several | - | YP_003155234.1 | -
Folate transport via proton simport | H+ [extracellular space] + Folate [extracellular space] ⇌ H+ [cytosol] + Folate [cytosol] | several | - | - | -
D-fructose transport via PEP:Pyr PTS | Phosphoenolpyruvate [cytosol] + D-Fructose [extracellular space] → D-Fructose 1-phosphate [cytosol] + Pyruvate [cytosol] | several | - | YP_003155622.1 or (YP_003154151.1 and YP_003155622.1) | -
D-fructose transport in via proton symport (periplasm) | D-Fructose [periplasm] + H+ [periplasm] → D-Fructose [cytosol] + H+ [cytosol] | several | - | YP_003155168.1 | -
D galactose transport in via proton symport | D-Galactose [extracellular space] + H+ [extracellular space] → D-Galactose [cytosol] + H+ [cytosol] | several | - | YP_003156330.1 | -
Galactitol transport via PEP:Pyr PTS | Phosphoenolpyruvate [cytosol] + Galactitol [extracellular space] → Galactitol 1-phosphate [cytosol] + Pyruvate [cytosol] | several | - | - | -
D-glucose transport via ABC system | ATP [cytosol] + H2O [cytosol] + D-Glucose [extracellular space] → ADP [cytosol] + D-Glucose [cytosol] + H+ [cytosol] + Phosphate [cytosol] | several | 3.6.3.17 | YP_003153943.1 and YP_003154029.1 and YP_003154958.1 | -
D gluconate transport via proton symport | H+ [extracellular space] + D Gluconate [extracellular space] → H+ [cytosol] + D Gluconate [cytosol] | several | - | YP_003153533.1 or YP_003156047.1 | -
D-gluconate transport via proton symport, reversible | D-Gluconate [extracellular space] + H+ [extracellular space] ⇌ D-Gluconate [cytosol] + H+ [cytosol] | several | - | YP_003153533.1 or YP_003156047.1 | -
L-glutamine transport via ABC system | ATP [cytosol] + H2O [cytosol] + L-Glutamine [extracellular space] → ADP [cytosol] + L-Glutamine [cytosol] + H+ [cytosol] + Phosphate [cytosol] | several | 3.6.3.21 | YP_003155658.1 and YP_003155660.1 and YP_003156358.1 and YP_003156360.1 | -
L-glutamate transport via ABC system | ATP [cytosol] + H2O [cytosol] + L-Glutamate [extracellular space] → ADP [cytosol] + L-Glutamate [cytosol] + H+ [cytosol] + Phosphate [cytosol] | several | 3.6.3.21 | YP_003155658.1 and YP_003156360.1 | -
L glutamate transport via proton symport  reversible | L-Glutamate [extracellular space] + H+ [extracellular space] ⇌ L-Glutamate [cytosol] + H+ [cytosol] | several | - | YP_003154417.1 or YP_003156204.1 | -
Glucan transport via ATP transporter | ATP [cytosol] + H2O [cytosol] + Beta-1,3/1,4-glucan (Barley, n=6, Glc beta1->3,4 Glc) [extracellular space] → ADP [cytosol] + H+ [cytosol] + Phosphate [cytosol] + Beta-1,3/1,4-glucan (Barley, n=6, Glc beta1->3,4 Glc) [cytosol] | several | - | - | -
Glucan transport via ATP transporter | ATP [cytosol] + H2O [cytosol] + Beta-1,3/1,4-glucan (Barley, n=4, Glc beta1->3,4 Glc) [extracellular space] → ADP [cytosol] + H+ [cytosol] + Phosphate [cytosol] + Beta-1,3/1,4-glucan (Barley, n=4, Glc beta1->3,4 Glc) [cytosol] | several | - | - | -
Na+/glutamate symport | L-Glutamate [extracellular space] + Sodium [extracellular space] → L-Glutamate [cytosol] + Sodium [cytosol] | several | - | YP_003154417.1 or YP_003156204.1 | -
Glycine betaine transport via ABC system | ATP [cytosol] + H2O [cytosol] + Glycine betaine [extracellular space] → ADP [cytosol] + Glycine betaine [cytosol] + H+ [cytosol] + Phosphate [cytosol] | several | - | (YP_003155835.1 and YP_003155836.1 and YP_003155837.1) or (YP_003156352.1 and YP_003156353.1 and YP_003156354.1 and YP_003156355.1) | -
Glycine betaine transport via proton symport, reversible | Glycine betaine [extracellular space] + H+ [extracellular space] ⇌ Glycine betaine [cytosol] + H+ [cytosol] | several | - | YP_003153834.1 or YP_003154106.1 or YP_003155648.1 | -
Sn-Glycerol 3-phosphate transport via ABC system | ATP [cytosol] + H2O [cytosol] + Glycerol 3-phosphate [extracellular space] → ADP [cytosol] + Glycerol 3-phosphate [cytosol] + H+ [cytosol] + Phosphate [cytosol] | several | 3.6.3.20 | (YP_003153594.1 and YP_003154084.1 and YP_003156292.1) or (YP_003154706.1 and YP_003156338.1 and YP_003156339.1 and YP_003156340.1) | -
Glycerol transport via uniport (facilitated diffusion) | Glycerol [extracellular space] → Glycerol [cytosol] | several | - | YP_003156344.1 | -
Hexadecanoate transport via proton symport | H+ [periplasm] + Hexadecanoate (n-C16:0) [periplasm] → H+ [cytosol] + Hexadecanoate (n-C16:0) [cytosol] | several | - | YP_003154682.1 | -
Mercury transport | Hg2+ [extracellular space] ⇌ Hg2+ [cytosol] | several | - | - | -
L histidine reversible transport via proton symport | H+ [extracellular space] + L-Histidine [extracellular space] ⇌ H+ [cytosol] + L-Histidine [cytosol] | several | - | YP_003156521.1 | -
Inositol transport in via proton symport | H+ [extracellular space] + Myo-Inositol [extracellular space] ⇌ H+ [cytosol] + Myo-Inositol [cytosol] | several | - | - | -
Lactose transport via ABC system (import) | ATP [cytosol] + H2O [cytosol] + Lactose [extracellular space] → ADP [cytosol] + H+ [cytosol] + Lactose [cytosol] + Phosphate [cytosol] | several | - | (YP_003156192.1 and YP_003156193.1 and YP_003156194.1) or (YP_003156322.1 and YP_003156323.1 and YP_003156324.1) | -
L LACt3 | L-Lactate [cytosol] + H+ [extracellular space] → H+ [cytosol] + L-Lactate [extracellular space] | several | - | YP_003155614.1 | -
Laminoribiose transport via ABC-transporter | ATP [cytosol] + H2O [cytosol] + Laminaribiose [extracellular space] → ADP [cytosol] + H+ [cytosol] + Phosphate [cytosol] + Laminaribiose [cytosol] | several | - | YP_003155182.1 and YP_003155183.1 and YP_003155184.1 and YP_003155185.1 and YP_003155186.1 | -
Maltose transport via ABC system | ATP [cytosol] + H2O [cytosol] + Maltose [extracellular space] → ADP [cytosol] + H+ [cytosol] + Maltose [cytosol] + Phosphate [cytosol] | several | 3.6.3.19 | (YP_003153875.1 and YP_003153876.1 and YP_003153877.1) or (YP_003153943.1 and YP_003154029.1 and YP_003154958.1) | -
MALTHPabc | ATP [cytosol] + H2O [cytosol] + Maltoheptaose [extracellular space] → ADP [cytosol] + H+ [cytosol] + Maltoheptaose [cytosol] + Phosphate [cytosol] | several | - | YP_003153943.1 and YP_003154029.1 and YP_003154958.1 | -
Mannobiose transport via ABC transporter | ATP [cytosol] + H2O [cytosol] + Mannobiose (beta-1,4) [extracellular space] → ADP [cytosol] + H+ [cytosol] + Phosphate [cytosol] + Mannobiose (beta-1,4) [cytosol] | several | - | YP_003153602.1 and YP_003155182.1 and YP_003155183.1 and YP_003155184.1 and YP_003155185.1 | -
Mannotriose transport via ABC transporter | ATP [cytosol] + H2O [cytosol] + Mannotriose (beta-1,4) [extracellular space] → ADP [cytosol] + H+ [cytosol] + Phosphate [cytosol] + Mannotriose (beta-1,4) [cytosol] | several | - | YP_003153602.1 and YP_003155182.1 and YP_003155183.1 and YP_003155184.1 and YP_003155185.1 | -
Mannotetraose transport via ABC transporter | ATP [cytosol] + H2O [cytosol] + Mannotetraose [extracellular space] → ADP [cytosol] + H+ [cytosol] + Phosphate [cytosol] + Mannotetraose [cytosol] | several | - | YP_003153602.1 and YP_003155182.1 and YP_003155183.1 and YP_003155184.1 and YP_003155185.1 | -
L-methionine transport via ABC system | ATP [cytosol] + H2O [cytosol] + L-Methionine [extracellular space] → ADP [cytosol] + H+ [cytosol] + L-Methionine [cytosol] + Phosphate [cytosol] | several | - | YP_003153807.1 and YP_003153808.1 and YP_003153809.1 | -
Magnesium transport in/out via permease (no H+) | Magnesium [extracellular space] → Magnesium [cytosol] | several | - | YP_003153617.1 or YP_003154565.1 | -
Manganese transport via ABC system | ATP [cytosol] + H2O [cytosol] + Mn2+ [extracellular space] → ADP [cytosol] + H+ [cytosol] + Mn2+ [cytosol] + Phosphate [cytosol] | several | 3.6.3.35 | YP_003155120.1 and YP_003155121.1 | -
Mannitol transport via PEP:Pyr PTS | Phosphoenolpyruvate [cytosol] + D-Mannitol [extracellular space] → D-Mannitol 1-phosphate [cytosol] + Pyruvate [cytosol] | several | - | YP_003153817.1 and YP_003154151.1 and YP_003154154.1 | -
Methanesulfonate transport via ABC system | ATP [cytosol] + H2O [cytosol] + Methanesulfonate [extracellular space] → ADP [cytosol] + H+ [cytosol] + Methanesulfonate [cytosol] + Phosphate [cytosol] | several | - | - | -
Sodium proton antiporter (H:NA is 2) | Sodium [cytosol] + 2 H+ [extracellular space] → 2 H+ [cytosol] + Sodium [extracellular space] | several | - | YP_003155177.1 or YP_003156394.1 | -
Nitrate transport in via nitrite antiport | Nitrite [cytosol] + Nitrate [extracellular space] → Nitrate [cytosol] + Nitrite [extracellular space] | several | - | YP_003155279.1 | -
O-antigen unit (O5) translocase | H+ [periplasm] + Undecaprenyl diphosphate galactose-rhamnose-mannose-abequose-acetyl [cytosol] → H+ [cytosol] + Undecaprenyl diphosphate galactose-rhamnose-mannose-abequose-acetyl [periplasm] | several | - | - | -
O-antigen unit (O5) translocase | Undecaprenyl diphosphate galactose-rhamnose-mannose-abequose-acetyl [periplasm] → Undecaprenyl diphosphate galactose-rhamnose-mannose-abequose-acetyl [extracellular space] | several | - | - | -
L phenylalanine reversible transport via proton symport | H+ [extracellular space] + L-Phenylalanine [extracellular space] ⇌ H+ [cytosol] + L-Phenylalanine [cytosol] | several | - | YP_003156521.1 | -
Phosphate transport via ABC system | ATP [cytosol] + H2O [cytosol] + Phosphate [extracellular space] → ADP [cytosol] + H+ [cytosol] + 2 Phosphate [cytosol] | several | 3.6.3.27 | YP_003155930.1 | -
L-proline transport via ABC system | ATP [cytosol] + H2O [cytosol] + L-Proline [extracellular space] → ADP [cytosol] + H+ [cytosol] + Phosphate [cytosol] + L-Proline [cytosol] | several | - | (YP_003155835.1 and YP_003155836.1 and YP_003155837.1) or (YP_003156352.1 and YP_003156353.1 and YP_003156354.1 and YP_003156355.1) | -
D-ribose transport via ABC system | ATP [cytosol] + H2O [cytosol] + D-Ribose [extracellular space] → ADP [cytosol] + H+ [cytosol] + Phosphate [cytosol] + D-Ribose [cytosol] | several | 3.6.3.17 | (YP_003153943.1 and YP_003154029.1 and YP_003154958.1) or (YP_003153573.1 and YP_003153574.1 and YP_003153575.1 and YP_003153576.1) | -
SKMt2 | H+ [extracellular space] + Shikimate [extracellular space] ⇌ H+ [cytosol] + Shikimate [cytosol] | several | - | YP_003154541.1 | -
Sulfate transport in via proton symport | H+ [extracellular space] + Sulfate [extracellular space] → H+ [cytosol] + Sulfate [cytosol] | several | - | YP_003153697.1 or YP_003155830.1 | -
Sulfur diffusion | Sulfur [extracellular space] ⇌ Sulfur [cytosol] | several | - | none (spontaneous) | -
Taurine transport via ABC system | ATP [cytosol] + H2O [cytosol] + Taurine [extracellular space] → ADP [cytosol] + H+ [cytosol] + Phosphate [cytosol] + Taurine [cytosol] | several | 3.6.3.36 | - | -
Thymine transport inout via proton symport | H+ [extracellular space] + Thymine [extracellular space] ⇌ H+ [cytosol] + Thymine [cytosol] | several | - | - | -
L threonine reversible transport via proton symport | H+ [extracellular space] + L-Threonine [extracellular space] ⇌ H+ [cytosol] + L-Threonine [cytosol] | several | - | YP_003155787.1 | -
Trehalose  transport via ABC system | ATP [cytosol] + H2O [cytosol] + Trehalose [extracellular space] → ADP [cytosol] + H+ [cytosol] + Phosphate [cytosol] + Trehalose [cytosol] | several | - | YP_003153943.1 and YP_003154029.1 and YP_003154958.1 | -
L tryptophan reversible transport via proton symport | H+ [extracellular space] + L-Tryptophan [extracellular space] ⇌ H+ [cytosol] + L-Tryptophan [cytosol] | several | - | YP_003156521.1 | -
L tyrosine reversible transport via proton symport | H+ [extracellular space] + L-Tyrosine [extracellular space] ⇌ H+ [cytosol] + L-Tyrosine [cytosol] | several | - | YP_003156521.1 | -
Uracil transport in via proton symport | H+ [extracellular space] + Uracil [extracellular space] → H+ [cytosol] + Uracil [cytosol] | several | - | YP_003154117.1 or YP_003156411.1 | -
Urate permease | H+ [extracellular space] + Urate [extracellular space] ⇌ H+ [cytosol] + Urate [cytosol] | several | - | YP_003153781.1 | -
Xanthine transport in via proton symport | H+ [extracellular space] + Xanthine [extracellular space] → H+ [cytosol] + Xanthine [cytosol] | several | - | YP_003153781.1 | -
Xylotriose ABC transport | ATP [cytosol] + H2O [cytosol] + Xylotriose [extracellular space] → ADP [cytosol] + H+ [cytosol] + Phosphate [cytosol] + Xylotriose [cytosol] | several | - | - | -
D-xylose transport via ABC system | ATP [cytosol] + H2O [cytosol] + D-Xylose [extracellular space] → ADP [cytosol] + H+ [cytosol] + Phosphate [cytosol] + D-Xylose [cytosol] | several | - | (YP_003153943.1 and YP_003154029.1 and YP_003154958.1) or (YP_003156297.1 and YP_003156298.1 and YP_003156299.1) | -
Oligo-xylan ABC transport | ATP [cytosol] + H2O [cytosol] + Xylan (4 backbone units, 1 glcur side chain) [extracellular space] → ADP [cytosol] + H+ [cytosol] + Phosphate [cytosol] + Xylan (4 backbone units, 1 glcur side chain) [cytosol] | several | - | - | -
Xylobiose ABC transport | ATP [cytosol] + H2O [cytosol] + Xylobiose [extracellular space] → ADP [cytosol] + H+ [cytosol] + Phosphate [cytosol] + Xylobiose [cytosol] | several | - | - | -
D-xylose transport in via proton symport | H+ [extracellular space] + D-Xylose [extracellular space] → H+ [cytosol] + D-Xylose [cytosol] | several | - | YP_003156330.1 | -
Copper transport via ABC system | ATP [cytosol] + H2O [cytosol] + Cu2+ [extracellular space] → ADP [cytosol] + Cu2+ [cytosol] + H+ [cytosol] + Phosphate [cytosol] | several | 3.6.3.4 | YP_003155381.1 | -
Copper export via ATPase | ATP [cytosol] + Cu2+ [cytosol] + H2O [cytosol] → ADP [cytosol] + H+ [cytosol] + Phosphate [cytosol] + Cu2+ [extracellular space] | several | 3.6.3.4 | YP_003155381.1 or YP_003155578.1 or YP_003155826.1 or YP_003156490.1 | -
Zinc transport out via antiport | Zinc [cytosol] + H+ [extracellular space] + Potassium [extracellular space] → H+ [cytosol] + Potassium [cytosol] + Zinc [extracellular space] | several | - | YP_003154419.1 | -
Zinc transport via ABC system | ATP [cytosol] + H2O [cytosol] + Zinc [extracellular space] → ADP [cytosol] + H+ [cytosol] + Phosphate [cytosol] + Zinc [cytosol] | several | 3.6.3.5 | YP_003155120.1 and YP_003155121.1 | -